Galactose metabolism in Sulfurospirillum halorespirans DSM 13726

Class: Carbohydrate metabolism. Proteins placed by automatic annotation (unreviewed entries).

Member: UDP-glucose 4-epimerase (EC 5.1.3.2). Genes: SHALO_2290 (A0A1D7TM62)
  UDP-alpha-D-glucose = UDP-alpha-D-galactose [RHEA:22168]
